Ubiquitin mediated proteolysis - Leopardus geoffroyi (Geoffroy's cat)
KEGG pathway lgf04120
Organism: Leopardus geoffroyi (Geoffroy's cat) (Eukaryotes > Animals > Mammals > Carnivora)
Projected from a reference pathway through KEGG orthologs, so not all of it need apply to this organism.
Class: Genetic Information Processing > Folding, sorting and degradation

[Genes]
* UBE2R2 (123592612): ubiquitin-conjugating enzyme E2 R [K02207; EC 2.3.2.23]
* CDC34 (123604945): ubiquitin-conjugating enzyme E2 R [K02207; EC 2.3.2.23]
* UBA52 (123607431): (RefSeq) ubiquitin-60S ribosomal protein L40 [K02927]
* RPS27A (123580795): (RefSeq) ubiquitin-40S ribosomal protein S27a [K02977]
* 123576428: S-phase kinase-associated protein 1 [K03094]
* SKP1 (123603774): S-phase kinase-associated protein 1 [K03094]
* TRAF6 (123601604): TNF receptor-associated factor 6 [K03175; EC 2.3.2.27]
* UBA1 (123595242): ubiquitin-activating enzyme E1 [K03178; EC 6.2.1.45]
* CUL1 (123607059): cullin 1 [K03347]
* ANAPC1 (123581133): anaphase-promoting complex subunit 1 [K03348]
* ANAPC2 (123593833): anaphase-promoting complex subunit 2 [K03349]
* CDC27 (123603874): anaphase-promoting complex subunit 3 [K03350]
* ANAPC4 (123596104): anaphase-promoting complex subunit 4 [K03351]
* ANAPC5 (123587451): anaphase-promoting complex subunit 5 [K03352]
* CDC16 (123600663): anaphase-promoting complex subunit 6 [K03353]
* ANAPC7 (123588222): anaphase-promoting complex subunit 7 [K03354]
* CDC23 (123604331): anaphase-promoting complex subunit 8 [K03355]
* ANAPC10 (123591914): anaphase-promoting complex subunit 10 [K03357]
* ANAPC11 (123604153): anaphase-promoting complex subunit 11 [K03358]
* CDC26 (123593013): anaphase-promoting complex subunit 12 [K03359]
* BTRC (123576980): F-box and WD-40 domain protein 1/11 [K03362]
* FBXW11 (123610625): F-box and WD-40 domain protein 1/11 [K03362]
* CDC20 (123597740): cell division cycle 20, cofactor of APC complex [K03363]
* FZR1 (123605092): cell division cycle 20-like protein 1, cofactor of APC complex [K03364]
* RBX1 (123591525): E3 ubiquitin-protein ligase RBX1 [K03868; EC 2.3.2.32]
* CUL3 (123599550): cullin 3 [K03869]
* CUL2 (123591354): cullin 2 [K03870]
* VHL (123605966): von Hippel-Lindau disease tumor supressor [K03871]
* ELOC (123586050): elongin-C [K03872]
* 123609145: elongin-C [K03872]
* ELOB (123589092): elongin-B [K03873]
* 123598236: elongin-B [K03873]
* SKP2 (123577882): F-box and leucine-rich repeat protein 1 (S-phase kinase-associated protein 2) [K03875]
* MAP3K1 (123605924): mitogen-activated protein kinase kinase kinase 1 [K04416; EC 2.7.11.25]
* SIAH1 (123579109): E3 ubiquitin-protein ligase SIAH1 [K04506; EC 2.3.2.27]
* 123594763: E3 ubiquitin-protein ligase SIAH1 [K04506; EC 2.3.2.27]
* UBE2L3 (123587684): ubiquitin-conjugating enzyme E2 L3 [K04552; EC 2.3.2.23]
* UBE2J2 (123597011): ubiquitin-conjugating enzyme E2 J2 [K04554; EC 2.3.2.23]
* UBE2G2 (123610473): ubiquitin-conjugating enzyme E2 G2 [K04555; EC 2.3.2.23]
* PRKN (123609266): parkin [K04556; EC 2.3.2.31]
* UBE2K (123596496): ubiquitin-conjugating enzyme (huntingtin interacting protein 2) [K04649; EC 2.3.2.23]
* SMURF1 (123589519): E3 ubiquitin ligase SMURF1/2 [K04678; EC 2.3.2.26]
* SMURF2 (123604501): E3 ubiquitin ligase SMURF1/2 [K04678; EC 2.3.2.26]
* SOCS1 (123589150): suppressor of cytokine signaling 1 [K04694]
* SOCS3 (123604614): suppressor of cytokine signaling 3 [K04696]
* PIAS1 (123582818): E3 SUMO-protein ligase PIAS1 [K04706; EC 2.3.2.-]
* CBL (123600780): E3 ubiquitin-protein ligase CBL [K04707; EC 2.3.2.27]
* XIAP (123595379): E3 ubiquitin-protein ligase XIAP [K04725; EC 2.3.2.27]
* WWP2 (123579384): NEDD4-like E3 ubiquitin-protein ligase WWP2 [K05630; EC 2.3.2.26]
* ITCH (123579588): E3 ubiquitin-protein ligase Itchy [K05632; EC 2.3.2.26]
* WWP1 (123585902): NEDD4-like E3 ubiquitin-protein ligase WWP1 [K05633; EC 2.3.2.26]
* MDM2 (123591363): E3 ubiquitin-protein ligase Mdm2 [K06643; EC 2.3.2.27]
* UBE2C (123580113): ubiquitin-conjugating enzyme E2 C [K06688; EC 2.3.2.23]
* UBE2D1 (123576534): ubiquitin-conjugating enzyme E2 D [K06689; EC 2.3.2.23]
* UBE2D2 (123580698): ubiquitin-conjugating enzyme E2 D [K06689; EC 2.3.2.23]
* UBE2D3 (123594672): ubiquitin-conjugating enzyme E2 D [K06689; EC 2.3.2.23]
* RHOBTB1 (123576555): Rho-related BTB domain-containing protein 1/2 [K07868]
* RHOBTB2 (123587424): Rho-related BTB domain-containing protein 1/2 [K07868]
* MID1 (123595109): midline 1 [K08285; EC 2.3.2.27]
* UBC (123587394): ubiquitin B/C [K08770]
* 123599343: ubiquitin B/C [K08770]
* UBB (123603063): ubiquitin B/C [K08770]
* STUB1 (123589454): STIP1 homology and U-box containing protein 1 [K09561; EC 2.3.2.27]
* PML (123582730): E3 SUMO-protein ligase PML [K10054; EC 2.3.2.-]
* FBXO2 (123597182): F-box protein 2 [K10099]
* DDB2 (123601655): DNA damage-binding protein 2 [K10140]
* COP1 (123585034): E3 ubiquitin-protein ligase RFWD2 [K10143; EC 2.3.2.27]
* RCHY1 (123595843): RING finger and CHY zinc finger domain-containing protein 1 [K10144; EC 2.3.2.27]
* FBXW7 (123591410): F-box and WD-40 domain protein 7 [K10260]
* FBXW8 (123587886): F-box and WD-40 domain protein 8 [K10264]
* KLHL9 (123592565): kelch-like protein 9/13 [K10447]
* KLHL13 (123595389): kelch-like protein 9/13 [K10447]
* KEAP1 (123605275): kelch-like protein 19 [K10456]
* ERCC8 (123606130): DNA excision repair protein ERCC-8 [K10570]
* DET1 (123582487): de-etiolated-1 [K10571]
* UBE2A (123594125): ubiquitin-conjugating enzyme E2 A [K10573; EC 2.3.2.23]
* UBE2B (123603826): ubiquitin-conjugating enzyme E2 B [K10574; EC 2.3.2.23]
* UBE2G1 (123602947): ubiquitin-conjugating enzyme E2 G1 [K10575; EC 2.3.2.23]
* UBE2H (123606855): ubiquitin-conjugating enzyme E2 H [K10576; EC 2.3.2.23]
* UBE2I (123588708): ubiquitin-conjugating enzyme E2 I [K10577]
* UBE2J1 (123608724): ubiquitin-conjugating enzyme E2 J1 [K10578; EC 2.3.2.23]
* UBE2M (123577853): ubiquitin-conjugating enzyme E2 M [K10579; EC 2.3.2.34]
* 123576956: ubiquitin-conjugating enzyme E2 N [K10580; EC 2.3.2.23]
* UBE2N (123590409): ubiquitin-conjugating enzyme E2 N [K10580; EC 2.3.2.23]
* UBE2O (123604048): ubiquitin-conjugating enzyme E2 O [K10581; EC 2.3.2.24]
* UBE2QL1 (123579060): ubiquitin-conjugating enzyme E2 Q [K10582; EC 2.3.2.23]
* UBE2Q2 (123582649): ubiquitin-conjugating enzyme E2 Q [K10582; EC 2.3.2.23]
* UBE2Q1 (123586705): ubiquitin-conjugating enzyme E2 Q [K10582; EC 2.3.2.23]
* UBE2S (123578551): ubiquitin-conjugating enzyme E2 S [K10583; EC 2.3.2.23]
* UBE2U (123598011): ubiquitin-conjugating enzyme E2 U [K10584; EC 2.3.2.23]
* UBE2Z (123603511): ubiquitin-conjugating enzyme E2 Z [K10585; EC 2.3.2.23]
* BIRC6 (123581262): baculoviral IAP repeat-containing protein 6 (apollon) [K10586; EC 2.3.2.23]
* UBE3A (123582623): ubiquitin-protein ligase E3 A [K10587; EC 2.3.2.26]
* UBE3B (123587984): ubiquitin-protein ligase E3 B [K10588; EC 2.3.2.26]
* UBE3C (123607181): ubiquitin-protein ligase E3 C [K10589; EC 2.3.2.26]
* TRIP12 (123599588): E3 ubiquitin-protein ligase TRIP12 [K10590; EC 2.3.2.26]
* NEDD4 (123582976): E3 ubiquitin-protein ligase NEDD4 [K10591; EC 2.3.2.26]
* HUWE1 (123594962): E3 ubiquitin-protein ligase HUWE1 [K10592; EC 2.3.2.26]
* UBR5 (123585646): E3 ubiquitin-protein ligase EDD1 [K10593; EC 2.3.2.26]
* HERC2 (123582640): E3 ubiquitin-protein ligase HERC2 [K10595; EC 2.3.2.26]
* UBE4A (123600740): ubiquitin conjugation factor E4 A [K10596; EC 2.3.2.27]
* UBE4B (123599798): ubiquitin conjugation factor E4 B [K10597; EC 2.3.2.27]
* PPIL2 (123587685): peptidyl-prolyl cis-trans isomerase-like 2 [K10598; EC 5.2.1.8]
* PRPF19 (123601771): pre-mRNA-processing factor 19 [K10599; EC 2.3.2.27]
* UBOX5 (123580436): U-box domain-containing protein 5 [K10600; EC 2.3.2.27]
* SYVN1 (123601933): E3 ubiquitin-protein ligase synoviolin [K10601; EC 2.3.2.27]
* NHLRC1 (123607987): E3 ubiquitin-protein ligase NHLRC1 [K10602; EC 2.3.2.27]
* AIRE (123575979): autoimmune regulator [K10603]
* MGRN1 (123589243): E3 ubiquitin-protein ligase MGRN1 [K10604; EC 2.3.2.27]
* BRCA1 (123603771): breast cancer type 1 susceptibility protein [K10605; EC 2.3.2.27]
* FANCL (123580812): E3 ubiquitin-protein ligase FANCL [K10606; EC 2.3.2.27]
* TRIM32 (123593338): tripartite motif-containing protein 32 [K10607; EC 2.3.2.27]
* TRIM37 (123603379): tripartite motif-containing protein 37 [K10608; EC 2.3.2.27]
* CUL4B (123594034): cullin 4 [K10609]
* CUL4A (123600334): cullin 4 [K10609]
* DDB1 (123601783): DNA damage-binding protein 1 [K10610]
* RNF7 (123611477): RING-box protein 2 [K10611]
* CUL5 (123600603): cullin 5 [K10612]
* CUL7 (123608401): cullin 7 [K10613]
* HERC3 (123595406): E3 ubiquitin-protein ligase HERC3 [K10614; EC 2.3.2.26]
* HERC4 (123576586): E3 ubiquitin-protein ligase HERC4 [K10615; EC 2.3.2.26]
* SAE1 (123578764): ubiquitin-like 1-activating enzyme E1 A [K10684; EC 6.2.1.45]
* UBA2 (123579027): ubiquitin-like 1-activating enzyme E1 B [K10685; EC 6.2.1.45]
* UBA3 (123605849): NEDD8-activating enzyme E1 [K10686; EC 6.2.1.64]
* UBE2W (123586053): ubiquitin-conjugating enzyme E2 W [K10688; EC 2.3.2.23, 2.3.2.25]
* UBA7 (123607499): ubiquitin-activating enzyme E1-like [K10698; EC 6.2.1.45]
* UBA6 (123595914): ubiquitin-activating enzyme E1-like protein 2 [K10699; EC 6.2.1.45]
* 123587005: anaphase-promoting complex subunit 13 [K12456]
* ANAPC13 (123611536): anaphase-promoting complex subunit 13 [K12456]
* NEDD4L (123587803): E3 ubiquitin-protein ligase NEDD4-like [K13305; EC 2.3.2.26]
* 123602233: baculoviral IAP repeat-containing protein 2/3 [K16060]
* BIRC2 (123602235): baculoviral IAP repeat-containing protein 2/3 [K16060]
* BIRC7 (123579871): baculoviral IAP repeat-containing protein 7/8 [K16061]
* PIAS2 (123587700): E3 SUMO-protein ligase PIAS2 [K16063; EC 2.3.2.-]
* PIAS3 (123598594): E3 SUMO-protein ligase PIAS3 [K16064; EC 2.3.2.-]
* PIAS4 (123605113): E3 SUMO-protein ligase PIAS4 [K16065; EC 2.3.2.27]
* UBE2E2 (123575688): ubiquitin-conjugating enzyme E2 E [K20217; EC 2.3.2.23]
* UBE2E1 (123575693): ubiquitin-conjugating enzyme E2 E [K20217; EC 2.3.2.23]
* UBE2E3 (123599160): ubiquitin-conjugating enzyme E2 E [K20217; EC 2.3.2.23]
* CBLB (123610824): E3 ubiquitin-protein ligase CBL-B [K22517; EC 2.3.2.27]
* CBLC (123578800): E3 ubiquitin-protein ligase CBL-C [K22518; EC 2.3.2.27]
* ANAPC15 (123601227): anaphase-promoting complex subunit 15 [K25228]
* ANAPC16 (123576631): anaphase-promoting complex subunit 16 [K25229]
